S-adenosylmethioninamine biosynthesis in Caldicellulosiruptor owensensis OL

Class: Amine and polyamine biosynthesis. Proteins placed by automatic annotation (unreviewed entries).

Sub-pathway: S-adenosylmethioninamine from S-adenosyl-L-methionine
Step 1 of 1: adenosylmethionine decarboxylase (EC 4.1.1.50). Genes: speH (Calow_1812, E4Q4Y1)
  S-adenosyl-L-methionine + H(+) = S-adenosyl 3-(methylsulfanyl)propylamine + CO2 [RHEA:15981]
